Glutathione metabolism in Colletotrichum sojae

Class: Sulfur metabolism. Proteins placed by automatic annotation (unreviewed entries).

Member: glutathione gamma-glutamate hydrolase (EC 3.4.19.13); gamma-glutamyltransferase (EC 2.3.2.2). Genes: CSOJ01_13232 (A0A8H6IT25), CSOJ01_02741 (A0A8H6JQ85)
  glutathione + H2O = L-cysteinylglycine + L-glutamate [RHEA:28807]
  an N-terminal (5-L-glutamyl)-[peptide] + an alpha-amino acid = 5-L-glutamyl amino acid + an N-terminal L-alpha-aminoacyl-[peptide] [RHEA:23904]
  an S-substituted glutathione + H2O = an S-substituted L-cysteinylglycine + L-glutamate [RHEA:59468]
